Phosphatidylglycerol biosynthesis in Burkholderia cenocepacia J2315

Class: Phospholipid metabolism. Proteins placed by automatic annotation (unreviewed entries).

Sub-pathway: phosphatidylglycerol from CDP-diacylglycerol
Step 2 of 2: phosphatidylglycerophosphatase (EC 3.1.3.27). Genes: BCAL3397 (B4E5S7)
  a 1,2-diacyl-sn-glycero-3-phospho-(1'-sn-glycero-3'-phosphate) + H2O = a 1,2-diacyl-sn-glycero-3-phospho-(1'-sn-glycerol) + phosphate [RHEA:33751]
